One subsystem of EMBL GEMs Inquilinus limosus, a genome-scale metabolic model of Inquilinus limosus: 7 reactions and 7 genes.
The model file names no subsystems; reactions are grouped by the subsystem or pathway that their identifiers have in BiGG, VMH, KEGG or MetaCyc, so a group may be only a fragment of its pathway.

reaction | equation | compartment | EC | gene rule | PMID
4 hydroxyphenylacetate 3 monooxygenase FADH2 | Flavin adenine dinucleotide reduced + O2 + 4-Hydroxyphenylacetate -> Flavin adenine dinucleotide oxidized + H2O + 3-4-Dihydroxyphenylacetate | cytosol | 1.14.14.9 | WP_088150676.1 | -
3 4 dihydroxyphenylacetate 2 3 dioxygenase | O2 + 3-4-Dihydroxyphenylacetate -> H+ + 2-Hydroxy-5-carboxymethylmuconate-Semialdehyde | cytosol | 1.13.11.15 | WP_088150604.1 | -
4 carboxy 2 hydroxymuconate 6 semialdehyde dehydrogenase | H2O + Nicotinamide adenine dinucleotide + 2-Hydroxy-5-carboxymethylmuconate-Semialdehyde -> 2 H+ + Nicotinamide adenine dinucleotide - reduced + 5-Carboxymethyl-2-hydroxymuconate | cytosol | 1.2.1.60 | WP_088156875.1 | -
4 hydroxyphenylacetate 3 monooxygenase nadh | H+ + Nicotinamide adenine dinucleotide - reduced + O2 + 4-Hydroxyphenylacetate -> H2O + Nicotinamide adenine dinucleotide + 3-4-Dihydroxyphenylacetate | cytosol | 1.14.14.9 | WP_088150676.1 or WP_088158021.1 | -
5 carboxy 2 oxohept 3 enedioate decarboxylation | H+ + 5-Carboxy-2-oxohept-3-enedioate -> CO2 + 2-Hydroxyhepta-2-4-dienedioate | cytosol | - | WP_088152515.1 | -
2hh24dd hydratase | H2O + 2-Hydroxyhepta-2-4-dienedioate -> 4-Hydroxy-2-ketopimelate | cytosol | - | WP_088154885.1 | -
4h2kpi Lyase | 4-Hydroxy-2-ketopimelate -> Pyruvate + Succinic semialdehyde | cytosol | 4.1.2.52 | WP_088157714.1 | -

Subsystem: 4 hydroxyphenylacetate catabolism